MapMan bin: RNA biosynthesis > transcriptional regulation > Homeobox  transcription factor superfamily > transcription factor (NDX)
Species: Physcomitrium patens
Database: MapMan bin assignment (MapMan store resource 542)
Identifier: 15.5.3.11
Parent bin: RNA biosynthesis > transcriptional regulation > Homeobox  transcription factor superfamily

Genes assigned to this bin (2):
- pp3c9_3000v3.1
- pp3c15_10800v3.1
